L-valine degradation in Anolis carolinensis

Class: Amino-acid degradation. Proteins placed by automatic annotation (unreviewed entries).

Member: 3-hydroxyisobutyrate dehydrogenase (EC 1.1.1.31). Genes: hibadh (H9GCH0)
  3-hydroxy-2-methylpropanoate + NAD(+) = 2-methyl-3-oxopropanoate + NADH + H(+) [RHEA:17681]
Member: 3-hydroxyisobutyryl-CoA hydrolase (EC 3.1.2.4). Genes: hibch (G1K8R3)
  3-hydroxy-2-methylpropanoyl-CoA + H2O = 3-hydroxy-2-methylpropanoate + CoA + H(+) [RHEA:20888]
